Caulobacter crescentus NA1000

Carbohydrate-active enzymes of this genome, by CAZy family (locus or protein name [GenBank protein]).
Taxonomy ID: 565050
Lineage: cellular organisms; Bacteria; Proteobacteria; Alphaproteobacteria; Caulobacterales; Caulobacteraceae; Caulobacter; Caulobacter vibrioides; Caulobacter crescentus CB15
Glycoside Hydrolases (GH) in 41 proteins; GlycosylTransferases (GT) in 37 proteins; Polysaccharide Lyases (PL) in 2 proteins; Carbohydrate Esterases (CE) in 10 proteins

GH1 (1): CCNA_02220 [ACL95685.1]
GH3 (6): CCNA_00839 [ACL94304.1]; CCNA_01019 [ACL94484.1]; CCNA_01162 [ACL94627.1]; CCNA_02085 [ACL95550.1]; CCNA_02131 (CelD) [ACL95596.1]; CCNA_03149 [ACL96614.1]
GH5 (1): CCNA_00843 [ACL94308.1]
GH9 (1): CCNA_02310 [ACL95775.1]
GH10 (2): CCNA_02894 [ACL96359.1]; CCNA_03137 [ACL96602.1]
GH13 (3): CCNA_01193 [ACL94658.1]; CCNA_02368 [ACL95833.1]; CCNA_02369 [ACL95834.1]
GH15 (1): CCNA_02365 [ACL95830.1]
GH16 (1): CCNA_00384 [ACL93851.1]
GH20 (1): CCNA_00456 [ACL93923.1]
GH23 (4): CCNA_01252 [ACL94717.1]; CCNA_01393 [ACL94858.1]; CCNA_02411 (PleA) [ACL95876.1]; CCNA_02498 [ACL95963.1]
GH24 (1): CCNA_02255 (SpmX) [ACL95720.1]
GH28 (1): CCNA_00608 [ACL94073.1]
GH29 (1): CCNA_00837 [ACL94302.1]
GH30 (1): CCNA_01833 [ACL95298.1]
GH31 (1): CCNA_00831 [ACL94296.1]
GH35 (2): CCNA_00830 [ACL94295.1]; CCNA_02891 [ACL96356.1]
GH39 (1): CCNA_02442 [ACL95907.1]
GH43 (3): CCNA_00856 [ACL94321.1]; CCNA_01040 [ACL94505.1]; CCNA_02893 [ACL96358.1]
GH51 (1): CCNA_01489 [ACL94954.1]
GH67 (1): CCNA_02902 [ACL96367.1]
GH78 (1): CCNA_01029 [ACL94494.1]
GH89 (1): CCNA_00574 [ACL94039.1]
GH92 (2): CCNA_00567 [ACL94032.1]; CCNA_00610 [ACL94075.1]
GH97 (1): CCNA_00838 [ACL94303.1]
GH102 (1): CCNA_03856 [ACL97321.1]
GH103 (1): CCNA_03431 [ACL96896.1]
GT2 (9): CCNA_00497 [ACL93962.1]; CCNA_00502 [ACL93967.1]; CCNA_01247 [ACL94712.1]; CCNA_02097 [ACL95562.1]; CCNA_02158 [ACL95623.1]; CCNA_02360 [ACL95825.1]; CCNA_02509 (HfsG) [ACL95974.1]; CCNA_02983 [ACL96448.1]; CCNA_03747 [ACL97212.1]
GT4 (9): CCNA_00469 [ACL93934.2]; CCNA_00792 [ACL94257.1]; CCNA_00793 [ACL94258.1]; CCNA_01065 [ACL94530.1]; CCNA_01066 [ACL94531.1]; CCNA_01104 [ACL94569.1]; CCNA_02035 [ACL95500.1]; CCNA_03277 [ACL96741.1]; CCNA_03455 [ACL96920.1]
GT9 (4): CCNA_00390 [ACL93857.1]; CCNA_01103 [ACL94568.1]; CCNA_01930 [ACL95395.1]; CCNA_03416 [ACL96881.1]
GT14 (1): CCNA_02953 [ACL96418.1]
GT19 (1): CCNA_01986 [ACL95451.1]
GT26 (1): CCNA_00094 [ACL93561.1]
GT28 (1): CCNA_02634 [ACL96099.1]
GT30 (1): CCNA_00304 [ACL93771.1]
GT41 (3): CCNA_00118 [ACL93585.1]; CCNA_01164 [ACL94629.1]; CCNA_03834 [ACL97299.1]
GT51 (6): CCNA_00252 [ACL93719.1]; CCNA_00328 [ACL93795.1]; CCNA_01584 [ACL95049.1]; CCNA_01951 [ACL95416.1]; CCNA_03386 [ACL96851.1]; CCNA_03685 [ACL97150.1]
GT83 (1): CCNA_00209 [ACL93676.1]
PL1 (1): CCNA_03254 [ACL96719.1]
PL10 (1): CCNA_02115 [ACL95580.1]
CE1 (2): CCNA_00890 [ACL94355.1]; CCNA_02600 [ACL96065.1]
CE2 (1): CCNA_02538 [ACL96003.1]
CE4 (3): CCNA_02236 [ACL95701.1]; CCNA_02510 (HfsH) [ACL95975.1]; CCNA_02688 [ACL96153.1]
CE9 (2): CCNA_00452 [ACL93919.1]; CCNA_00568 [ACL94033.1]
CE11 (1): CCNA_02064 [ACL95529.1]
CE12 (1): CCNA_00855 [ACL94320.1]